# Spipo8G0062400 targets

Organism: Spirodela polyrhiza
Source: PlantRegMap
Method: promoter scan with the factor's binding motif, no further support

Genes with the motif in their promoter (381):
Spipo7G0027700, Spipo7G0021200, Spipo16G0028400, Spipo0G0023300, Spipo24G0026800, Spipo14G0012500, Spipo17G0002400, Spipo3G0049000, Spipo13G0032700, Spipo29G0011800, Spipo11G0012300, Spipo16G0009700, Spipo6G0021800, Spipo4G0014500, Spipo17G0029900, Spipo2G0121300, Spipo2G0035500, Spipo3G0040300, Spipo22G0004500, Spipo0G0186800, Spipo10G0051500, Spipo17G0034200, Spipo5G0002400, Spipo4G0087900, Spipo8G0030400,
Spipo10G0011200, Spipo3G0109700, Spipo1G0114900, Spipo25G0003500, Spipo4G0093600, Spipo20G0013900, Spipo10G0008400, Spipo22G0028600, Spipo19G0003800, Spipo1G0003700, Spipo16G0006100, Spipo15G0027300, Spipo13G0032000, Spipo5G0062900, Spipo7G0040200, Spipo3G0084200, Spipo9G0045800, Spipo19G0034300, Spipo6G0046400, Spipo2G0076900, Spipo1G0011600, Spipo4G0108200, Spipo1G0033200, Spipo0G0010100, Spipo0G0172800,
Spipo3G0097200, Spipo0G0089100, Spipo9G0002000, Spipo14G0034100, Spipo22G0039400, Spipo4G0021100, Spipo8G0051500, Spipo4G0080600, Spipo1G0113100, Spipo23G0028500, Spipo1G0064700, Spipo7G0046500, Spipo1G0079500, Spipo18G0031200, Spipo21G0015900, Spipo22G0014100, Spipo7G0014800, Spipo12G0007000, Spipo11G0006100, Spipo0G0008300, Spipo9G0037200, Spipo15G0008500, Spipo13G0029600, Spipo14G0015500, Spipo13G0053800,
Spipo0G0184500, Spipo15G0016800, Spipo9G0019900, Spipo11G0064400, Spipo6G0050600, Spipo15G0025600, Spipo9G0008100, Spipo13G0015000, Spipo20G0034900, Spipo7G0021400, Spipo4G0111600, Spipo5G0003600, Spipo16G0034000, Spipo12G0039900, Spipo23G0039800, Spipo14G0006800, Spipo7G0016300, Spipo8G0001500, Spipo7G0055500, Spipo23G0034300, Spipo6G0017400, Spipo1G0026600, Spipo13G0020500, Spipo2G0074300, Spipo0G0091200,
Spipo11G0030300, Spipo18G0032900, Spipo1G0025200, Spipo6G0071100, Spipo10G0003800, Spipo10G0007600, Spipo7G0063500, Spipo2G0037700, Spipo3G0068900, Spipo7G0068700, Spipo13G0052800, Spipo22G0006000, Spipo25G0007100, Spipo15G0030500, Spipo13G0030000, Spipo0G0064200, Spipo1G0057200, Spipo7G0041200, Spipo20G0003400, Spipo14G0042400, Spipo28G0009300, Spipo10G0030700, Spipo26G0008800, Spipo21G0039300, Spipo26G0019800,
Spipo30G0011300, Spipo0G0134400, Spipo14G0042900, Spipo21G0039000, Spipo12G0057000, Spipo8G0045500, Spipo27G0017100, Spipo5G0022600, Spipo8G0054200, Spipo23G0037100, Spipo9G0066900, Spipo22G0039500, Spipo16G0004100, Spipo4G0025800, Spipo8G0024100, Spipo16G0034100, Spipo6G0018600, Spipo7G0039300, Spipo11G0060800, Spipo3G0011200, Spipo16G0019400, Spipo22G0037600, Spipo8G0035400, Spipo8G0054500, Spipo13G0014400,
Spipo1G0026700, Spipo20G0010600, Spipo17G0037000, Spipo0G0162200, Spipo6G0047400, Spipo1G0125300, Spipo16G0000200, Spipo4G0059800, Spipo16G0002600, Spipo5G0009400, Spipo0G0117800, Spipo17G0043100, Spipo3G0061700, Spipo10G0023800, Spipo16G0024300, Spipo9G0046500, Spipo10G0020900, Spipo28G0014600, Spipo13G0016000, Spipo13G0004100, Spipo4G0077600, Spipo10G0031200, Spipo4G0054200, Spipo14G0053100, Spipo12G0062100,
Spipo5G0032300, Spipo24G0019400, Spipo23G0043600, Spipo6G0069500, Spipo5G0052500, Spipo8G0025000, Spipo11G0044400, Spipo16G0040900, Spipo3G0018100, Spipo15G0039300, Spipo10G0025800, Spipo24G0029400, Spipo16G0004600, Spipo8G0008000, Spipo17G0030400, Spipo13G0014100, Spipo2G0031800, Spipo9G0038300, Spipo16G0053100, Spipo18G0018400, Spipo4G0061100, Spipo10G0003900, Spipo5G0010300, Spipo9G0036500, Spipo32G0008000,
Spipo14G0015900, Spipo22G0040200, Spipo1G0032200, Spipo9G0052700, Spipo10G0053100, Spipo7G0064100, Spipo6G0016000, Spipo3G0050400, Spipo26G0029800, Spipo3G0038500, Spipo0G0184400, Spipo0G0010400, Spipo19G0006200, Spipo8G0035600, Spipo18G0017200, Spipo24G0014500, Spipo17G0050100, Spipo1G0010800, Spipo8G0020000, Spipo2G0086400, Spipo22G0024500, Spipo7G0037100, Spipo1G0119200, Spipo15G0014100, Spipo3G0104600,
Spipo4G0108300, Spipo19G0004600, Spipo5G0069100, Spipo3G0101400, Spipo23G0044100, Spipo0G0033800, Spipo2G0026800, Spipo4G0094000, Spipo7G0002600, Spipo2G0096100, Spipo13G0057800, Spipo5G0066200, Spipo2G0111500, Spipo6G0051800, Spipo21G0005500, Spipo6G0019400, Spipo27G0002300, Spipo12G0021300, Spipo9G0069300, Spipo1G0085600, Spipo28G0006300, Spipo7G0026100, Spipo25G0012300, Spipo4G0097100, Spipo4G0108700,
Spipo0G0146500, Spipo22G0015200, Spipo5G0078000, Spipo9G0067300, Spipo23G0005500, Spipo11G0041800, Spipo23G0023600, Spipo4G0030100, Spipo18G0033800, Spipo12G0006900, Spipo4G0113300, Spipo21G0024700, Spipo13G0021900, Spipo2G0054700, Spipo12G0031600, Spipo19G0032800, Spipo3G0041400, Spipo23G0020300, Spipo14G0036000, Spipo10G0024300, Spipo16G0013700, Spipo10G0025100, Spipo2G0051800, Spipo19G0036300, Spipo16G0014700,
Spipo22G0002000, Spipo1G0110000, Spipo1G0025600, Spipo14G0023800, Spipo0G0015700, Spipo13G0030500, Spipo3G0081700, Spipo9G0021900, Spipo5G0073000, Spipo15G0037400, Spipo1G0041500, Spipo16G0039700, Spipo4G0009900, Spipo3G0099500, Spipo0G0100100, Spipo20G0008100, Spipo16G0055800, Spipo10G0040600, Spipo2G0087800, Spipo6G0001900, Spipo2G0064400, Spipo2G0055700, Spipo3G0061300, Spipo2G0062400, Spipo29G0009900,
Spipo14G0025100, Spipo9G0006500, Spipo21G0036400, Spipo30G0014800, Spipo21G0025700, Spipo23G0028900, Spipo0G0143000, Spipo24G0011800, Spipo7G0064000, Spipo12G0021500, Spipo4G0115900, Spipo9G0049800, Spipo1G0020700, Spipo9G0008000, Spipo3G0095000, Spipo4G0066500, Spipo26G0012000, Spipo16G0039500, Spipo3G0032600, Spipo29G0022900, Spipo7G0043400, Spipo5G0018400, Spipo13G0003300, Spipo8G0024900, Spipo4G0036500,
Spipo13G0006900, Spipo12G0027400, Spipo0G0144800, Spipo13G0038100, Spipo15G0046500, Spipo5G0030000, Spipo5G0018300, Spipo1G0049100, Spipo17G0039800, Spipo21G0025600, Spipo0G0000400, Spipo10G0007000, Spipo25G0014100, Spipo3G0041900, Spipo7G0070200, Spipo12G0018500, Spipo21G0030200, Spipo7G0046000, Spipo22G0031200, Spipo5G0021700, Spipo15G0048600, Spipo20G0034000, Spipo22G0035700, Spipo4G0115200, Spipo10G0048700,
Spipo8G0022300, Spipo9G0017200, Spipo8G0002000, Spipo0G0086300, Spipo25G0008500, Spipo28G0012600, Spipo5G0026000, Spipo0G0052700, Spipo11G0040900, Spipo17G0031700, Spipo10G0024400, Spipo8G0035500, Spipo19G0029800, Spipo19G0002900, Spipo2G0029300, Spipo14G0010400, Spipo12G0052200, Spipo0G0075200, Spipo4G0058400, Spipo2G0019100, Spipo11G0040800, Spipo9G0017800, Spipo15G0041100, Spipo30G0004400, Spipo9G0022500,
Spipo9G0022200, Spipo0G0024900, Spipo30G0006900, Spipo21G0039100, Spipo4G0115100, Spipo13G0056900
